Organism: Capsicum annuum
Source: MapMan bin assignment (PLAZA 5.0)

Genes assigned to this bin (8):
CAN.G1005.5, CAN.G1280.12, CAN.G18.3, CAN.G38.13, CAN.G524.18, CAN.G599.1, CAN.G602.10, CAN.G862.62

MapMan bin: Protein biosynthesis > ribosome biogenesis > large ribosomal subunit (LSU) > LSU proteome > component RPL19
Identifier: 17.1.2.1.20
Parent bin: Protein biosynthesis > ribosome biogenesis > large ribosomal subunit (LSU) > LSU proteome
